One subsystem of phaeogem Chrysoparadoxa australica, a genome-scale metabolic model of Chrysoparadoxa australica: 5 reactions and 42 genes.

1. 2-Phospho-D-glycerate hydro-lyase
   2-phospho-D-glycerate <=> phosphoenolpyruvate + H2O  (cytosol)
   Genes: (C_australica_Contig_95_10_1) or (C_australica_Contig_226_6_1) or (C_australica_Contig_1016_1_1) or (C_australica_Contig_8211_1_1) or (C_australica_Contig_226_5_1 and C_australica_Contig_226_6_1) or (C_australica_Contig_226_5_1) or (C_australica_Contig_8211_1_1 and C_australica_Contig_95_10_1)

2. ATP:pyruvate O2-phosphotransferase
   H+ + phosphoenolpyruvate + ADP => pyruvate + ATP  (cytosol)
   Genes: (C_australica_Contig_839_1_2) or (C_australica_Contig_722_1_2) or (C_australica_Contig_830_5_1) or (C_australica_Contig_1066_1_1) or (C_australica_Contig_13978_1_1) or (C_australica_Contig_2410_1_1) or (C_australica_Contig_877_8_1)

3. pyruvate dehydrogenase (NAD+)
   pyruvate + NAD+ + CoA => acetyl-CoA + CO2 + NADH  (cytosol)
   Genes: (C_australica_Contig_110_1_3) or (C_australica_Contig_427_12_3) or (C_australica_Contig_1004_4_1) or (C_australica_Contig_5_3_1) or (C_australica_Contig_11773_1_1)

4. 2-Phospho-D-glycerate 2,3-phosphomutase
   2-phospho-D-glycerate <=> 3-phospho-D-glycerate  (cytosol)
   Genes: (C_australica_Contig_4505_1_1) or (C_australica_Contig_1574_2_1) or (C_australica_Contig_845_6_1) or (C_australica_Contig_4409_1_1) or (C_australica_Contig_7884_1_1) or (C_australica_Contig_80_15_3) or (C_australica_Contig_259_5_1) or (C_australica_Contig_1013_1_3) or (C_australica_Contig_368_8_1) or (C_australica_Contig_213_12_2) or (C_australica_Contig_3270_2_1) or (C_australica_Contig_5922_1_1)

5. ATP:3-phospho-D-glycerate 1-phosphotransferase
   3-phospho-D-glycerate + ATP <=> 3-phospho-D-glyceroyl phosphate + ADP  (cytosol)
   Genes: (C_australica_Contig_3_31_2) or (C_australica_Contig_990_4_8 and C_australica_Contig_961_1_2) or (C_australica_Contig_604_5_1) or (C_australica_Contig_32_17_1) or (C_australica_Contig_1072_4_1) or (C_australica_Contig_500_9_2) or (C_australica_Contig_13122_1_1) or (C_australica_Contig_3_31_2 and C_australica_Contig_5216_1_1) or (C_australica_Contig_11865_1_1 and C_australica_Contig_5920_2_1) or (C_australica_Contig_1072_4_1 and C_australica_Contig_13122_1_1) or (C_australica_Contig_8153_1_1) or (C_australica_Contig_11876_1_1)

Subsystem: 1-butanol autotrophic biosynthesis (engineered)